Thiamine biosynthesis in Pirellulimonas nuda Pla175

Genome GCF_007750855.1 (Planctomycetota); 6 of 11 orthologous groups present.

- ThiC, 4-amino-2-methyl-5-hydroxymethylpyrimidine (HMP) synthase ThiC (COG0422; EC 4.1.99.17): Pla175_RS05565 (WP_145281928.1, 447 aa)
  5-amino-1-(5-phospho-beta-D-ribosyl)imidazole + S-adenosyl-L-methionine = 4-amino-2-methyl-5-(phosphooxymethyl)pyrimidine + CO + 5'-deoxyadenosine + formate + L-methionine + 3 H(+)
- ThiS, Sulfur carrier protein ThiS (COG2104): Pla175_RS01035 (WP_197527183.1, 67 aa)
- ThiE, Thiamine monophosphate synthase (COG0352; EC 2.5.1.3): Pla175_RS06175 (WP_145282174.1, 374 aa)
  (1) 2-[(2R,5Z)-2-carboxy-4-methylthiazol-5(2H)-ylidene]ethyl phosphate + 4-amino-2-methyl-5-(diphosphooxymethyl)pyrimidine + 2 H(+) = thiamine phosphate + CO2 + diphosphate. (2) 2-(2-carboxy-4-methylthiazol-5-yl)ethyl phosphate + 4-amino-2-methyl-5-(diphosphooxymethyl)pyrimidine + 2 H(+) = thiamine phosphate + CO2 + diphosphate. (3) 4-methyl-5-(2-phosphooxyethyl)-thiazole + 4-amino-2-methyl-5-(diphosphooxymethyl)pyrimidine + H(+) = thiamine phosphate + diphosphate
- ThiG, Thiazole synthase ThiGH, ThiG subunit (COG2022; EC 2.8.1.10): Pla175_RS01030 (WP_315851523.1, 278 aa)
  [ThiS sulfur-carrier protein]-C-terminal-Gly-aminoethanethioate + 2-iminoacetate + 1-deoxy-D-xylulose 5-phosphate = [ThiS sulfur-carrier protein]-C-terminal Gly-Gly + 2-[(2R,5Z)-2-carboxy-4-methylthiazol-5(2H)-ylidene]ethyl phosphate + 2 H2O + H(+)
- ThiH, 2-iminoacetate synthase ThiH (COG1060; EC 4.1.99.19): Pla175_RS07460 (WP_145282729.1, 381 aa), Pla175_RS10325 (WP_145283894.1, 388 aa)
  L-tyrosine + S-adenosyl-L-methionine + NADPH = 2-iminoacetate + 4-methylphenol + 5'-deoxyadenosine + L-methionine + NADP(+)
- ThiL, Thiamine monophosphate kinase (COG0611; EC 2.7.4.16): Pla175_RS17060 (WP_145287813.1, 309 aa)
  thiamine phosphate + ATP = thiamine diphosphate + ADP
Not found in this genome: ThiD (COG0351), ThiI (COG0301), ThiM (COG2145), ThiN (COG1564), ThiR (COG1992)
